Ribosome 30S subunit in Methanolacinia petrolearia DSM 11571

Genome GCF_000147875.1 (Euryarchaeota); 15 of 21 orthologous groups present.

- RpsB, Ribosomal protein S2 (COG0052): MPET_RS03850 (WP_013328709.1, 203 aa)
- RpsC, Ribosomal protein S3 (COG0092): MPET_RS11070 (WP_013330119.1, 241 aa)
- RpsD, Ribosomal protein S4 or related protein (COG0522): MPET_RS03810 (WP_013328701.1, 182 aa)
- RpsE, Ribosomal protein S5 (COG0098): MPET_RS11140 (WP_013330133.1, 205 aa)
- RpsG, Ribosomal protein S7 (COG0049): MPET_RS03065 (WP_048130954.1, 204 aa)
- RpsH, Ribosomal protein S8 (COG0096): MPET_RS11115 (WP_013330128.1, 130 aa)
- RpsI, Ribosomal protein S9 (COG0103): MPET_RS03835 (WP_013328706.1, 133 aa)
- RpsJ, Ribosomal protein S10 (COG0051): MPET_RS03510 (WP_013328647.1, 102 aa)
- RpsK, Ribosomal protein S11 (COG0100): MPET_RS03815 (WP_013328702.1, 130 aa)
- RpsL, Ribosomal protein S12 (COG0048): MPET_RS03070 (WP_013328557.1, 142 aa)
- RpsM, Ribosomal protein S13 (COG0099): MPET_RS03805 (WP_013328700.1, 148 aa)
- RpsN, Ribosomal protein S14 (COG0199): MPET_RS11110 (WP_013330127.1, 58 aa)
- RpsO, Ribosomal protein S15P/S13E (COG0184): MPET_RS10140 (WP_013329933.1, 152 aa)
- RpsQ, Ribosomal protein S17 (COG0186): MPET_RS11085 (WP_013330122.1, 108 aa)
- RpsS, Ribosomal protein S19 (COG0185): MPET_RS11060 (WP_013330117.1, 137 aa)
Not found in this genome: RpsA (COG0539), RpsF (COG0360), RpsP (COG0228), RpsR (COG0238), RpsT (COG0268), RpsU (COG0828)
